A KEGG organism pathway
Organism: Mycolicibacterium chubuense (Prokaryotes > Bacteria > Actinomycetota > Mycolicibacterium)
The steps and any description are KEGG's general ones. This genome's genes are matched to them by orthology.

Reactions
Benzyl alcohol => Benzaldehyde. Benzyl alcohol + NAD+ <=> Benzaldehyde + NADH + H+ (R01763, EC 1.1.1.90). Catalysed by aryl-alcohol dehydrogenase: Mycch_0111.
4-Methylcatechol => 3-Methyl-cis,cis-hexadienedioate. 4-Methylcatechol + Oxygen <=> 3-Methyl-cis,cis-hexadienedioate (R05299, EC 1.13.11.1). Catalysed by catechol 1,2-dioxygenase: Mycch_0298.
3-Chloro-2-methyldienelactone => 3-Chloro-2-methylmaleylacetate. 3-Chloro-2-methyldienelactone + H2O <=> 3-Chloro-2-methylmaleylacetate (R09220, EC 3.1.1.45). Catalysed by carboxymethylenebutenolidase: Mycch_4101.
2-Chloro-5-methyl-cis-dienelactone => 2-Chloro-5-methylmaleylacetate. 2-Chloro-5-methyl-cis-dienelactone + H2O <=> 2-Chloro-5-methylmaleylacetate (R09222, EC 3.1.1.45). Catalysed by carboxymethylenebutenolidase: Mycch_4101.

This pathway is Toluene degradation - Mycolicibacterium chubuense.
KEGG pathway mcb00623
Class: Metabolism > Xenobiotics biodegradation and metabolism
